A KEGG organism pathway
Organism: Pleurodeles waltl (Iberian ribbed newt) (Eukaryotes > Animals > Amphibians > Caudata)
Derived from the reference map by orthology, which does not show that the pathway is active here.

Reaction sequence 1:
Step 1: L-Tyrosine => 3-Iodo-L-tyrosine. Hydroiodic acid + 3-Iodo-L-tyrosine <=> Iodine + L-Tyrosine (R03539, EC 1.11.1.8). Catalysed by thyroid peroxidase: TPO (138297132).
Step 2: 3-Iodo-L-tyrosine => 3,5-Diiodo-L-tyrosine. Hydroiodic acid + 3,5-Diiodo-L-tyrosine <=> 3-Iodo-L-tyrosine + Iodine (R03973, EC 1.11.1.8). Catalysed by thyroid peroxidase: TPO.
Step 3: 3,5-Diiodo-L-tyrosine => Triiodothyronine. 3-Iodo-L-tyrosine + 3,5-Diiodo-L-tyrosine + Hydrogen peroxide <=> Triiodothyronine + Dehydroalanine + 2 H2O (R03953, EC 1.11.1.8). Catalysed by thyroid peroxidase: TPO.
Step 4: From the product of step 2: 3,5-Diiodo-L-tyrosine => Thyroxine. 2 3,5-Diiodo-L-tyrosine + Hydrogen peroxide <=> Thyroxine + Dehydroalanine + 2 H2O (R03208, EC 1.11.1.8). Catalysed by thyroid peroxidase: TPO.

Reaction sequence 2 (genes listed for only part of it):
Step 1: L-Tyrosine => 3,4-Dihydroxy-L-phenylalanine. Reaction R00731 or R01815. No gene is listed for this step.
Step 2: 3,4-Dihydroxy-L-phenylalanine => Dopamine. 3,4-Dihydroxy-L-phenylalanine <=> Dopamine + CO2 (R02080, EC 4.1.1.28). Catalysed by aromatic-L-amino-acid/L-tryptophan decarboxylase: DDC (138267703).
Step 3: Dopamine => L-Noradrenaline. Dopamine + 2 Ascorbate + Oxygen <=> L-Noradrenaline + 2 Monodehydroascorbate + H2O (R02535, EC 1.14.17.1). Catalysed by dopamine beta-monooxygenase: DBH (138301803).
Step 4: L-Noradrenaline => L-Adrenaline. S-Adenosyl-L-methionine + L-Noradrenaline <=> S-Adenosyl-L-homocysteine + L-Adrenaline (R02533, EC 2.1.1.28). Catalysed by phenylethanolamine N-methyltransferase: PNMT (138299281).

Reaction sequence 3 (genes listed for only part of it):
Step 1: L-Tyrosine <=> 3-(4-Hydroxyphenyl)pyruvate. L-Tyrosine + 2-Oxoglutarate <=> 3-(4-Hydroxyphenyl)pyruvate + L-Glutamate (R00734, EC 2.6.1.1, 2.6.1.5). Catalysed by tyrosine aminotransferase: TAT (138268062); aspartate aminotransferase, cytoplasmic: GOT1L1 (138265593), GOT1 (138300371); aspartate aminotransferase, mitochondrial: GOT2 (138268091).
Step 2: 3-(4-Hydroxyphenyl)pyruvate => Homogentisate. Reaction R02521. No gene is listed for this step.
Step 3: Homogentisate => 4-Maleylacetoacetate. Homogentisate + Oxygen <=> 4-Maleylacetoacetate (R02519, EC 1.13.11.5). Catalysed by homogentisate 1,2-dioxygenase: HGD (138248794).
Step 4: 4-Maleylacetoacetate <=> 4-Fumarylacetoacetate (R03181, EC 5.2.1.2). Catalysed by maleylacetoacetate isomerase: GSTZ1 (138260175).
Step 5: 4-Fumarylacetoacetate => Acetoacetate + Fumarate. Acetoacetate + Fumarate <=> 4-Fumarylacetoacetate + H2O (R01364, EC 3.7.1.2). Catalysed by fumarylacetoacetase: FAH (138284330).

Further reactions:
  3,4-Dihydroxyphenylacetate => Homovanillate. S-Adenosyl-L-methionine + 3,4-Dihydroxyphenylacetate <=> S-Adenosyl-L-homocysteine + Homovanillate (R03304, EC 2.1.1.6). Catalysed by catechol O-methyltransferase: 138260995.
  L-Dopachrome <=> 5,6-Dihydroxyindole-2-carboxylate (R03673, EC 5.3.3.12). Catalysed by dopachrome tautomerase: DCT (138250356).
  5,6-Dihydroxyindole-2-carboxylate => 5,6-Indolequinone-2-carboxylic acid. 2 5,6-Dihydroxyindole-2-carboxylate + Oxygen <=> 2 5,6-Indolequinone-2-carboxylic acid + 2 H2O (R08965, EC 1.14.18.-). Catalysed by tyrosinase-related protein 1: TYRP1 (138289136).
  L-Tyrosine => Tyramine. L-Tyrosine <=> Tyramine + CO2 (R00736, EC 4.1.1.28). Catalysed by aromatic-L-amino-acid/L-tryptophan decarboxylase: DDC.
  Tyramine => 4-Hydroxyphenylacetaldehyde. Tyramine + H2O + Oxygen <=> 4-Hydroxyphenylacetaldehyde + Ammonia + Hydrogen peroxide (R02382, EC 1.4.3.4). Catalysed by monoamine oxidase: 138249943.
  3-Fumarylpyruvate => Pyruvate + Fumarate. 3-Fumarylpyruvate + H2O <=> Fumarate + Pyruvate (R01085, EC 3.7.1.5). Catalysed by acylpyruvate hydrolase: FAHD1 (138261131).
  3-(4-Hydroxyphenyl)pyruvate <=> 2-Hydroxy-3-(4-hydroxyphenyl)propenoate (R03342, EC 5.3.2.1). Catalysed by phenylpyruvate tautomerase: MIF (138266399).
  Dopamine => 3,4-Dihydroxyphenylacetaldehyde. Dopamine + H2O + Oxygen <=> 3,4-Dihydroxyphenylacetaldehyde + Ammonia + Hydrogen peroxide (R04300, EC 1.4.3.4). Catalysed by monoamine oxidase: 138249943.
  Dopamine => 3-Methoxytyramine. S-Adenosyl-L-methionine + Dopamine <=> S-Adenosyl-L-homocysteine + 3-Methoxytyramine (R04301, EC 2.1.1.6). Catalysed by catechol O-methyltransferase: 138260995.
  3-Methoxytyramine => 3-Methoxy-4-hydroxyphenylacetaldehyde. 3-Methoxytyramine + H2O + Oxygen <=> 3-Methoxy-4-hydroxyphenylacetaldehyde + Hydrogen peroxide + Ammonia (R04890, EC 1.4.3.4). Catalysed by monoamine oxidase: 138249943.
  L-Noradrenaline => 3,4-Dihydroxymandelaldehyde. L-Noradrenaline + H2O + Oxygen <=> 3,4-Dihydroxymandelaldehyde + Ammonia + Hydrogen peroxide (R02532, EC 1.4.3.4). Catalysed by monoamine oxidase: 138249943.
  3,4-Dihydroxymandelate <=> 3-Methoxy-4-hydroxymandelate. S-Adenosyl-L-methionine + 3,4-Dihydroxymandelate <=> S-Adenosyl-L-homocysteine + 3-Methoxy-4-hydroxymandelate (R04887, EC 2.1.1.6). Catalysed by catechol O-methyltransferase: 138260995.
  L-Noradrenaline => L-Normetanephrine. S-Adenosyl-L-methionine + L-Noradrenaline <=> S-Adenosyl-L-homocysteine + L-Normetanephrine (R02534, EC 2.1.1.6). Catalysed by catechol O-methyltransferase: 138260995.
  L-Normetanephrine => 3-Methoxy-4-hydroxyphenylglycolaldehyde. L-Normetanephrine + H2O + Oxygen <=> 3-Methoxy-4-hydroxyphenylglycolaldehyde + Ammonia + Hydrogen peroxide (R04893, EC 1.4.3.4). Catalysed by monoamine oxidase: 138249943.
  L-Adrenaline => 3,4-Dihydroxymandelaldehyde. L-Adrenaline + H2O + Oxygen <=> 3,4-Dihydroxymandelaldehyde + Methylamine + Hydrogen peroxide (R02919, EC 1.4.3.4). Catalysed by monoamine oxidase: 138249943.
  L-Adrenaline => L-Metanephrine. S-Adenosyl-L-methionine + L-Adrenaline <=> S-Adenosyl-L-homocysteine + L-Metanephrine (R02920, EC 2.1.1.6). Catalysed by catechol O-methyltransferase: 138260995.
  L-Metanephrine => 3-Methoxy-4-hydroxyphenylglycolaldehyde. L-Metanephrine + H2O + Oxygen <=> 3-Methoxy-4-hydroxyphenylglycolaldehyde + Hydrogen peroxide + Methylamine (R04894, EC 1.4.3.4). Catalysed by monoamine oxidase: 138249943.
  3,4-Dihydroxyphenylethyleneglycol <=> 3,4-Dihydroxymandelaldehyde. 3,4-Dihydroxyphenylethyleneglycol + NAD+ <=> 3,4-Dihydroxymandelaldehyde + NADH + H+ (R04880, EC 1.1.1.1). Catalysed by S-(hydroxymethyl)glutathione dehydrogenase / alcohol dehydrogenase: 138299780; alcohol dehydrogenase 4: 138299788.
  3,4-Dihydroxyphenylethyleneglycol => 3-Methoxy-4-hydroxyphenylethyleneglycol. S-Adenosyl-L-methionine + 3,4-Dihydroxyphenylethyleneglycol <=> S-Adenosyl-L-homocysteine + 3-Methoxy-4-hydroxyphenylethyleneglycol (R04881, EC 2.1.1.6). Catalysed by catechol O-methyltransferase: 138260995.

The pathway described above: Tyrosine metabolism - Pleurodeles waltl (Iberian ribbed newt)
KEGG pathway pwl00350
Class: Metabolism > Amino acid metabolism

Modules complete in this genome:
  Thyroid hormone biosynthesis, tyrosine => triiodothyronine/thyroxine (M00043)
  Catecholamine biosynthesis, tyrosine => dopamine => noradrenaline => adrenaline (M00042)
